Organism: Pseudonocardia hierapolitana. Proteins placed by automatic annotation (unreviewed entries).

Sub-pathway: acetyl-CoA from acetate
Step 1 of 2: acetate kinase (EC 2.7.2.1). Genes: ackA (FHX44_116569, A0A561T0H0)
  acetate + ATP = acetyl phosphate + ADP [RHEA:11352]
Step 2 of 2: phosphate acetyltransferase (EC 2.3.1.8). Genes: FHX44_116478 (A0A561T0B8)
  acetyl-CoA + phosphate = acetyl phosphate + CoA [RHEA:19521]

Pathway: acetyl-CoA biosynthesis (metabolic intermediate biosynthesis) in Pseudonocardia hierapolitana.
